CDP-diacylglycerol biosynthesis in Pygoscelis adeliae

Class: Phospholipid metabolism. Proteins placed by automatic annotation (unreviewed entries).

Sub-pathway: CDP-diacylglycerol from sn-glycerol 3-phosphate
Step 3 of 3: phosphatidate cytidylyltransferase (EC 2.7.7.41). Genes: AS28_03152 (A0A093PBA3)
  a 1,2-diacyl-sn-glycero-3-phosphate + CTP + H(+) = a CDP-1,2-diacyl-sn-glycerol + diphosphate [RHEA:16229]
  1-hexadecanoyl-2-(5Z,8Z,11Z,14Z-eicosatetraenoyl)-sn-glycero-3-phosphate + CTP + H(+) = 1-hexadecanoyl-2-(5Z,8Z,11Z,14Z-eicosatetraenoyl)-sn-glycero-3-cytidine-5'-diphosphate + diphosphate [RHEA:45652]
  1-octadecanoyl-2-(4Z,7Z,10Z,13Z,16Z,19Z-docosahexaenoyl)-sn-glycero-3-phosphate + CTP + H(+) = 1-octadecanoyl-2-(4Z,7Z,10Z,13Z,16Z,19Z-docosahexaenoyl)-sn-glycero-3-cytidine-5'-diphosphate + diphosphate [RHEA:45668]
  1-octadecanoyl-2-(9Z-octadecenoyl)-sn-glycero-3-phosphate + CTP + H(+) = 1-octadecanoyl-2-(9Z-octadecenoyl)-sn-glycero-3-cytidine-5'-diphosphate + diphosphate [RHEA:45664]
  1,2-di-(9Z-octadecenoyl)-sn-glycero-3-phosphate + CTP + H(+) = 1,2-di-(9Z-octadecenoyl)-sn-glycero-3-cytidine-5'-diphosphate + diphosphate [RHEA:45676]
  1-octadecanoyl-2-(9Z,12Z-octadecadienoyl)-sn-glycero-3-phosphate + CTP + H(+) = 1-octadecanoyl-2-(9Z,12Z-octadecadienoyl)-sn-glycero-3-cytidine-5'-diphosphate + diphosphate [RHEA:45660]
  1-octadecanoyl-2-(5Z,8Z,11Z,14Z-eicosatetraenoyl)-sn-glycero-3-phosphate + CTP + H(+) = 1-octadecanoyl-2-(5Z,8Z,11Z,14Z-eicosatetraenoyl)-sn-glycero-3-cytidine-5'-diphosphate + diphosphate [RHEA:45648]
  1,2-di-(5Z,8Z,11Z,14Z)-eicosatetraenoyl-sn-glycero-3-phosphate + CTP + H(+) = 1,2-di-(5Z,8Z,11Z,14Z-eicosatetraenoyl)-sn-glycero-3-cytidine-5'-diphosphate + diphosphate [RHEA:45656]
  1,2-di-(9Z,12Z-octadecadienoyl)-sn-glycero-3-phosphate + CTP + H(+) = 1,2-di-(9Z,12Z-octadecadienoyl)-sn-glycero-3-cytidine-5'-diphosphate + diphosphate [RHEA:45672]
Step 3 of 3: phosphatidate cytidylyltransferase (EC 2.7.7.41). Genes: AS28_04343 (A0A093REF1)
  a 1,2-diacyl-sn-glycero-3-phosphate + CTP + H(+) = a CDP-1,2-diacyl-sn-glycerol + diphosphate [RHEA:16229]
  1,2-di-(5Z,8Z,11Z,14Z)-eicosatetraenoyl-sn-glycero-3-phosphate + CTP + H(+) = 1,2-di-(5Z,8Z,11Z,14Z-eicosatetraenoyl)-sn-glycero-3-cytidine-5'-diphosphate + diphosphate [RHEA:45656]
  1,2-di-(9Z,12Z-octadecadienoyl)-sn-glycero-3-phosphate + CTP + H(+) = 1,2-di-(9Z,12Z-octadecadienoyl)-sn-glycero-3-cytidine-5'-diphosphate + diphosphate [RHEA:45672]
  1-octadecanoyl-2-(5Z,8Z,11Z,14Z-eicosatetraenoyl)-sn-glycero-3-phosphate + CTP + H(+) = 1-octadecanoyl-2-(5Z,8Z,11Z,14Z-eicosatetraenoyl)-sn-glycero-3-cytidine-5'-diphosphate + diphosphate [RHEA:45648]
  1-octadecanoyl-2-(9Z,12Z-octadecadienoyl)-sn-glycero-3-phosphate + CTP + H(+) = 1-octadecanoyl-2-(9Z,12Z-octadecadienoyl)-sn-glycero-3-cytidine-5'-diphosphate + diphosphate [RHEA:45660]
  1,2-di-(9Z-octadecenoyl)-sn-glycero-3-phosphate + CTP + H(+) = 1,2-di-(9Z-octadecenoyl)-sn-glycero-3-cytidine-5'-diphosphate + diphosphate [RHEA:45676]
  1-octadecanoyl-2-(9Z-octadecenoyl)-sn-glycero-3-phosphate + CTP + H(+) = 1-octadecanoyl-2-(9Z-octadecenoyl)-sn-glycero-3-cytidine-5'-diphosphate + diphosphate [RHEA:45664]
  1-octadecanoyl-2-(4Z,7Z,10Z,13Z,16Z,19Z-docosahexaenoyl)-sn-glycero-3-phosphate + CTP + H(+) = 1-octadecanoyl-2-(4Z,7Z,10Z,13Z,16Z,19Z-docosahexaenoyl)-sn-glycero-3-cytidine-5'-diphosphate + diphosphate [RHEA:45668]
  1-hexadecanoyl-2-(5Z,8Z,11Z,14Z-eicosatetraenoyl)-sn-glycero-3-phosphate + CTP + H(+) = 1-hexadecanoyl-2-(5Z,8Z,11Z,14Z-eicosatetraenoyl)-sn-glycero-3-cytidine-5'-diphosphate + diphosphate [RHEA:45652]

Not placed at a step:
Other members. Genes: AS28_07527 (A0A093NUV2)
